Organism: Durio zibethinus
Source: MapMan bin assignment (PLAZA 5.0)

Genes assigned to this bin (7):
Duzib084G1015, Duzib068G0426, Duzib205G0734, Duzib068G1196, Duzib187G0384, Duzib205G1196, Duzib150G0190

MapMan bin: Solute transport > carrier-mediated transport > MFS superfamily > organic phosphate/glycerol-3-phosphate permease (G3P)
Identifier: 24.2.2.8
Parent bin: Solute transport > carrier-mediated transport > MFS superfamily
